MapMan bin: Cell wall organisation > hemicellulose > mixed-linked glucan
Species: Sorghum bicolor
Database: MapMan bin assignment (PLAZA 5.0)
Identifier: 21.2.4
Parent bin: Cell wall organisation > hemicellulose
Child terms with annotated genes: Cell wall organisation > hemicellulose > mixed-linked glucan > D-glucan synthase (CSLF) (9); Cell wall organisation > hemicellulose > mixed-linked glucan > D-glucan synthase (CSLH) (2)

Cell wall organisation > hemicellulose > mixed-linked glucan > D-glucan synthase (CSLF) (9):
- LOC8069637 (probable mixed-linked glucan synthase 6)
- LOC8081732 (probable mixed-linked glucan synthase 3)
- LOC8084109 (probable mixed-linked glucan synthase 8)
- LOC8084110 (putative mixed-linked glucan synthase 1)
- LOC8084111 (probable mixed-linked glucan synthase 3)
- LOC8084112 (probable mixed-linked glucan synthase 3)
- LOC8084113 (probable mixed-linked glucan synthase 3)
- LOC8084114 (probable mixed-linked glucan synthase 9)
- LOC8086448 (probable mixed-linked glucan synthase 3)

Cell wall organisation > hemicellulose > mixed-linked glucan > D-glucan synthase (CSLH) (2):
- LOC110436385 (cellulose synthase-like protein H1)
- LOC8077609 (cellulose synthase-like protein H1)
